Pathway: Butanoate metabolism - Cryptococcus tetragattii
KEGG pathway cteg00650
Organism: Cryptococcus tetragattii (Eukaryotes > Fungi > Basidiomycetes > Tremellomycetes)
Derived from the reference map by orthology, which does not show that the pathway is active here.
Class: Metabolism > Carbohydrate metabolism

## GABA (gamma-Aminobutyrate) shunt (module M00027, complete in this genome)
Step 1: L-Glutamate => 4-Aminobutanoate. L-Glutamate <=> 4-Aminobutanoate + CO2 (R00261, EC 4.1.1.15). Catalysed by glutamate decarboxylase: I308_106634 (91993489).
Step 2: 4-Aminobutanoate <=> Succinate semialdehyde. 4-Aminobutanoate + 2-Oxoglutarate <=> Succinate semialdehyde + L-Glutamate (R01648, EC 2.6.1.19). Catalysed by 4-aminobutyrate aminotransferase: I308_102151 (91989009); 4-aminobutyrate aminotransferase / (S)-3-amino-2-methylpropionate transaminase: I308_100384 (91987242), I308_103338 (91990194).
Step 3: Succinate semialdehyde => Succinate. Succinate semialdehyde + NAD+ + H2O <=> Succinate + NADH + H+ (R00713, EC 1.2.1.16). Catalysed by succinate-semialdehyde dehydrogenase / glutarate-semialdehyde dehydrogenase: I308_100342 (91987200), I308_104621 (91991477). Alternatively: Succinate semialdehyde + NADP+ + H2O <=> Succinate + NADPH + H+ (R00714, EC 1.2.1.16, 1.2.1.79). Catalysed by succinate-semialdehyde dehydrogenase / glutarate-semialdehyde dehydrogenase: I308_100342, I308_104621.

## Further reactions
Acetyl-CoA <=> Acetoacetyl-CoA. 2 Acetyl-CoA <=> CoA + Acetoacetyl-CoA (R00238, EC 2.3.1.9). Catalysed by acetyl-CoA C-acetyltransferase: I308_102216 (91989074).
Acetoacetyl-CoA + Acetyl-CoA => (S)-3-Hydroxy-3-methylglutaryl-CoA. (S)-3-Hydroxy-3-methylglutaryl-CoA + CoA <=> Acetyl-CoA + H2O + Acetoacetyl-CoA (R01978, EC 2.3.3.10). Catalysed by hydroxymethylglutaryl-CoA synthase: I308_102195 (91989053), I308_104221 (91991077).
Acetoacetate <=> Acetoacetyl-CoA. Succinyl-CoA + Acetoacetate <=> Succinate + Acetoacetyl-CoA (R00410, EC 2.8.3.5). Catalysed by 3-oxoacid CoA-transferase: I308_100101 (91986959).
Acetoacetate => Acetoacetyl-CoA. ATP + Acetoacetate + CoA <=> AMP + Diphosphate + Acetoacetyl-CoA (R01357, EC 6.2.1.16). Catalysed by acetoacetyl-CoA synthetase: I308_103030 (91989886).
Pyruvate => (S)-2-Acetolactate. (S)-2-Acetolactate + CO2 <=> 2 Pyruvate (R00226, EC 2.2.1.6). Catalysed by acetolactate synthase I/II/III large subunit: I308_102720 (91989576); acetolactate synthase I/III small subunit: I308_106356 (91993211).
Crotonoyl-CoA <=> (S)-3-Hydroxybutanoyl-CoA. (S)-3-Hydroxybutanoyl-CoA <=> Crotonoyl-CoA + H2O (R03026, EC 4.2.1.17). Catalysed by enoyl-CoA hydratase: I308_104557 (91991413).
(S)-3-Hydroxybutanoyl-CoA <=> Acetoacetyl-CoA. (S)-3-Hydroxybutanoyl-CoA + NAD+ <=> Acetoacetyl-CoA + NADH + H+ (R01975, EC 1.1.1.35). Catalysed by 3-hydroxyacyl-CoA dehydrogenase: I308_104779 (91991635).
(S)-3-Hydroxybutanoyl-CoA <=> Acetoacetyl-CoA. (S)-3-Hydroxybutanoyl-CoA + NADP+ <=> Acetoacetyl-CoA + NADPH + H+ (R01976, EC 1.1.1.157). Catalysed by 3-hydroxybutyryl-CoA dehydrogenase: I308_104048 (91990904).
2-Oxoglutarate => 2-Hydroxyglutarate. 2-Hydroxyglutarate + FAD <=> 2-Oxoglutarate + FADH2 (R03534, EC 1.1.99.2). Catalysed by 2-hydroxyglutarate dehydrogenase: I308_101041 (91987899).

## Modules complete in this genome
GABA (gamma-Aminobutyrate) shunt (M00027)
